Molybdopterin biosynthesis in Paenirhodobacter hankyongi

Class: Cofactor biosynthesis. Proteins placed by automatic annotation (unreviewed entries).

Member: molybdopterin synthase (EC 2.8.1.12). Genes: DYS74_10330 (A0A421BP72)
  2 [molybdopterin-synthase sulfur-carrier protein]-C-terminal-Gly-aminoethanethioate + cyclic pyranopterin phosphate + H2O = molybdopterin + 2 [molybdopterin-synthase sulfur-carrier protein]-C-terminal Gly-Gly + 2 H(+) [RHEA:26333]
Member: molybdopterin molybdotransferase (EC 2.10.1.1). Genes: DYS74_15755 (A0A421BKJ7), DYS74_12065 (A0A421BN11)
  adenylyl-molybdopterin + molybdate = Mo-molybdopterin + AMP + H(+) [RHEA:35047]
Member: GTP 3',8-cyclase (EC 4.1.99.22). Genes: moaA (DYS74_09865, A0A421BQB6)
  GTP + AH2 + S-adenosyl-L-methionine = (8S)-3',8-cyclo-7,8-dihydroguanosine 5'-triphosphate + 5'-deoxyadenosine + L-methionine + A + H(+) [RHEA:49576]
Member: cyclic pyranopterin monophosphate synthase (EC 4.6.1.17). Genes: moaC (DYS74_12070, A0A421BMU1)
  (8S)-3',8-cyclo-7,8-dihydroguanosine 5'-triphosphate = cyclic pyranopterin phosphate + diphosphate [RHEA:49580]
